Pyrimidine degradation in Salinimicrobium tongyeongense HN-2-9-2

Genome GCF_026109735.1 (Bacteroidota); 6 of 7 orthologous groups present.

- SsuD, Pyrimidine monooxygenase RutA (COG2141; EC 1.14.99.46): JRG66_RS14375 (WP_265163452.1, 321 aa), JRG66_RS15195 (WP_265163606.1, 334 aa)
- PncA, Ureidoacrylate amidohydrolase (COG1335; EC 3.5.1.110): JRG66_RS13755 (WP_265163335.1, 201 aa)
- RidA, Enamine deaminase RidA (COG0251; EC 3.5.99.10): JRG66_RS14935 (WP_265163561.1, 126 aa)
- NfnB, Malonic semialdehyde reductase (COG0778; EC 1.1.1.298): JRG66_RS00750 (WP_265163824.1, 209 aa), JRG66_RS01970 (WP_265164070.1, 210 aa)
- YdfG, 3-hydroxy acid dehydrogenase (COG4221; 1.1.1.298;EC 1.1.1.381): JRG66_RS06895 (WP_265165150.1, 235 aa), JRG66_RS08160 (WP_265165421.1, 250 aa), JRG66_RS08890 (WP_265162413.1, 243 aa), JRG66_RS14035 (WP_265163390.1, 239 aa)
- RutF, NADH-flavin reductase (COG1853; EC 1.5.1.42): JRG66_RS05875 (WP_265164891.1, 292 aa)
Not found in this genome: UraA (COG2233)
